EMBL GEMs Alkalibacterium gilvum DSM 25751: Transport, Inner Membrane
Organism: Alkalibacterium gilvum DSM 25751
68 reactions and 16 genes.
The model file names no subsystems; reactions are grouped by the subsystem or pathway that their identifiers have in BiGG, VMH, KEGG or MetaCyc, so a group may be only a fragment of its pathway.

- 1,2-Diacyl-sn-glycerol (didodecanoyl, n-C12:0) [periplasm] => 1,2-Diacyl-sn-glycerol (didodecanoyl, n-C12:0) [cytosol]. 1,2 diacylglycerol transport via flipping (periplasm to cytoplasm, n-C12:0), no gene assigned.
- 1,2-Diacyl-sn-glycerol (ditetradecanoyl, n-C14:0) [periplasm] => 1,2-Diacyl-sn-glycerol (ditetradecanoyl, n-C14:0) [cytosol]. 1,2 diacylglycerol transport via flipping (periplasm to cytoplasm, n-C14:0), no gene assigned.
- 1,2-Diacyl-sn-glycerol (dihexadecanoyl, n-C16:0) [periplasm] => 1,2-Diacyl-sn-glycerol (dihexadecanoyl, n-C16:0) [cytosol]. 1,2 diacylglycerol transport via flipping (periplasm to cytoplasm, n-C16:0), no gene assigned.
- 1,2-Diacyl-sn-glycerol (dihexadec-9-enoyl, n-C16:1) [periplasm] => 1,2-Diacyl-sn-glycerol (dihexadec-9-enoyl, n-C16:1) [cytosol]. 1,2 diacylglycerol transport via flipping (periplasm to cytoplasm, n-C16:1), no gene assigned.
- 1,2-Diacyl-sn-glycerol (dioctadecanoyl, n-C18:0) [periplasm] => 1,2-Diacyl-sn-glycerol (dioctadecanoyl, n-C18:0) [cytosol]. 1,2 diacylglycerol transport via flipping (periplasm to cytoplasm, n-C18:0), no gene assigned.
- 1,2-Diacyl-sn-glycerol (dioctadec-11-enoyl, n-C18:1) [periplasm] => 1,2-Diacyl-sn-glycerol (dioctadec-11-enoyl, n-C18:1) [cytosol]. 1,2 diacylglycerol transport via flipping (periplasm to cytoplasm, n-C18:1), no gene assigned.
- (R)-Propane-1,2-diol [periplasm] <=> (R)-Propane-1,2-diol [cytosol]. (R)-Propane-1,2-diol facilitated transport (periplasm), no gene assigned.
- 2-dodecanoyl-sn-glycerol 3-phosphate [periplasm] => 2-dodecanoyl-sn-glycerol 3-phosphate [cytosol]. 2-Acyl-sn-glycero-3-phosphatidate (n-C12:0) transporter via facilitated diffusion (periplasm), no gene assigned.
- 2-tetradecanoyl-sn-glycerol 3-phosphate [periplasm] => 2-tetradecanoyl-sn-glycerol 3-phosphate [cytosol]. 2-Acyl-sn-glycero-3-phosphatidate (n-C14:0) transporter via facilitated diffusion (periplasm), no gene assigned.
- 2-hexadecanoyl-sn-glycerol 3-phosphate [periplasm] => 2-hexadecanoyl-sn-glycerol 3-phosphate [cytosol]. 2-Acyl-sn-glycero-3-phosphatidate (n-C16:0) transporter via facilitated diffusion (periplasm), no gene assigned.
- 2-octadecanoyl-sn-glycerol 3-phosphate [periplasm] => 2-octadecanoyl-sn-glycerol 3-phosphate [cytosol]. 2-Acyl-sn-glycero-3-phosphatidate (n-C18:0) transporter via facilitated diffusion (periplasm), no gene assigned.
- 2-octadec-11-enoyl-sn-glycerol 3-phosphate [periplasm] => 2-octadec-11-enoyl-sn-glycerol 3-phosphate [cytosol]. 2-Acyl-sn-glycero-3-phosphatidate (n-C18:1) transporter via facilitated diffusion (periplasm), no gene assigned.
- 2-Acyl-sn-glycero-3-phosphoethanolamine (n-C12:0) [periplasm] => 2-Acyl-sn-glycero-3-phosphoethanolamine (n-C12:0) [cytosol]. 2-Acyl-sn-glycero-3-phosphoethanolamine (n-C12:0) transporter via facilitated diffusion (periplasm), no gene assigned.
- 2-Acyl-sn-glycero-3-phosphoethanolamine (n-C14:0) [periplasm] => 2-Acyl-sn-glycero-3-phosphoethanolamine (n-C14:0) [cytosol]. 2-Acyl-sn-glycero-3-phosphoethanolamine (n-C14:0) transporter via facilitated diffusion (periplasm), no gene assigned.
- 2-Acyl-sn-glycero-3-phosphoethanolamine (n-C14:1) [periplasm] => 2-Acyl-sn-glycero-3-phosphoethanolamine (n-C14:1) [cytosol]. 2-Acyl-sn-glycero-3-phosphoethanolamine (n-C14:1) transporter via facilitated diffusion (periplasm), no gene assigned.
- 2-Acyl-sn-glycero-3-phosphoethanolamine (n-C16:0) [periplasm] => 2-Acyl-sn-glycero-3-phosphoethanolamine (n-C16:0) [cytosol]. 2-Acyl-sn-glycero-3-phosphoethanolamine (n-C16:0) transporter via facilitated diffusion (periplasm), no gene assigned.
- 2-Acyl-sn-glycero-3-phosphoethanolamine (n-C16:1) [periplasm] => 2-Acyl-sn-glycero-3-phosphoethanolamine (n-C16:1) [cytosol]. 2-Acyl-sn-glycero-3-phosphoethanolamine (n-C16:1) transporter via facilitated diffusion (periplasm), no gene assigned.
- 2-Acyl-sn-glycero-3-phosphoethanolamine (n-C18:0) [periplasm] => 2-Acyl-sn-glycero-3-phosphoethanolamine (n-C18:0) [cytosol]. 2-Acyl-sn-glycero-3-phosphoethanolamine (n-C18:0) transporter via facilitated diffusion (periplasm), no gene assigned.
- 2-Acyl-sn-glycero-3-phosphoethanolamine (n-C18:1) [periplasm] => 2-Acyl-sn-glycero-3-phosphoethanolamine (n-C18:1) [cytosol]. 2-Acyl-sn-glycero-3-phosphoethanolamine (n-C18:1) transporter via facilitated diffusion (periplasm), no gene assigned.
- H+ [periplasm] + 4-Hydroxyphenylacetate [periplasm] => H+ [cytosol] + 4-Hydroxyphenylacetate [cytosol]. 4 hydroxyphenylacetate transport in via proton symport periplasm, encoded by WP_091632763.1.
- Phosphoenolpyruvate [cytosol] + N-Acetylmuramate [periplasm] => N-acetylmuramate 6-phosphate [cytosol] + Pyruvate [cytosol]. N-acetylmuramate transport via PEP:Pyr PTS (periplasm), no gene assigned.
- Adenine [periplasm] + H+ [periplasm] <=> Adenine [cytosol] + H+ [cytosol]. Adenine transport via proton symport (reversible) (periplasm), encoded by WP_091633702.1 or WP_091633788.1.
- ATP [cytosol] + H2O [cytosol] + D-Alanyl-D-alanine [periplasm] => ADP [cytosol] + D-Alanyl-D-alanine [cytosol] + H+ [cytosol] + Phosphate [cytosol]. D-alanyl-D-alanine (DalaDala) transport via ABC system (periplasm), no gene assigned.
- Phosphoenolpyruvate [cytosol] + Cellobiose [extracellular space] => Pyruvate [cytosol] + 6pgg c [cytosol]. Cellobiose transport via PEPPyr PTS, encoded by WP_091633410.1 and WP_091633415.1 and WP_091633867.1 and WP_091634679.1 and WP_091634681.1.
- L-Carnitine [periplasm] + H+ [periplasm] <=> L-Carnitine [cytosol] + H+ [cytosol]. L-carnitine outward transport (H+ antiport), no gene assigned.
- H+ [periplasm] + D Arabinose [cytosol] => H+ [cytosol] + D Arabinose [periplasm]. D-arabinose transport via proton antiport (periplasm), encoded by WP_091635594.1.
- ATP [cytosol] + Enterochelin [cytosol] + H2O [cytosol] => ADP [cytosol] + H+ [cytosol] + Phosphate [cytosol] + Enterochelin [periplasm]. Enterochelin transport2 via ABC system periplasm, encoded by WP_091633689.1.
- ATP [cytosol] + H2O [cytosol] + Glycerophosphoglycerol [periplasm] => ADP [cytosol] + Glycerophosphoglycerol [cytosol] + H+ [cytosol] + Phosphate [cytosol]. Sn-glycerol-3-phosphoglycerol transport via ABC system (periplasm), no gene assigned.
- Glycerol [cytosol] <=> Glycerol [periplasm]. Glycerol transport via channel (periplasm), spontaneous (no gene).
- Guanine [periplasm] + H+ [periplasm] => Guanine [cytosol] + H+ [cytosol]. Guanine transport in via proton symport (periplasm), encoded by WP_091633702.1.
- H2O [periplasm] <=> H2O [cytosol]. H2O transport via diffusion (periplasm), spontaneous (no gene).
- H2 [periplasm] <=> H2 [cytosol]. Hydrogen transport diffusion (periplasm), spontaneous (no gene).
- H+ [periplasm] + Hypoxanthine [periplasm] => H+ [cytosol] + Hypoxanthine [cytosol]. Hypoxanthine transport in via proton symport (periplasm), encoded by WP_091633702.1.
- Hypoxanthine [periplasm] <=> Hypoxanthine [cytosol]. Hypoxanthine transport (periplasm), no gene assigned.
- Phosphoenolpyruvate [cytosol] + 2(alpha-D-Mannosyl)-D-glycerate [periplasm] => 2(alpha-D-Mannosyl-6-phosphate)-D-glycerate [cytosol] + Pyruvate [cytosol]. 2-O-alpha-mannosyl-D-glycerate transport via PEP:Pyr PTS (periplasm), no gene assigned.
- ATP [cytosol] + H2O [cytosol] + 1,2-didodecanoyl-sn-glycerol 3-phosphate [cytosol] => ADP [cytosol] + H+ [cytosol] + Phosphate [cytosol] + 1,2-didodecanoyl-sn-glycerol 3-phosphate [periplasm]. Phosphatidate transport via ABC system (n-C12:0, periplasm), encoded by WP_091633686.1.
- ATP [cytosol] + H2O [cytosol] + 1,2-ditetradecanoyl-sn-glycerol 3-phosphate [cytosol] => ADP [cytosol] + H+ [cytosol] + Phosphate [cytosol] + 1,2-ditetradecanoyl-sn-glycerol 3-phosphate [periplasm]. Phosphatidate transport via ABC system (n-C14:0, periplasm), encoded by WP_091633686.1.
- ATP [cytosol] + H2O [cytosol] + 1,2-dihexadecanoyl-sn-glycerol 3-phosphate [cytosol] => ADP [cytosol] + H+ [cytosol] + Phosphate [cytosol] + 1,2-dihexadecanoyl-sn-glycerol 3-phosphate [periplasm]. Phosphatidate transport via ABC system (n-C16:0, periplasm), encoded by WP_091633686.1.
- ATP [cytosol] + H2O [cytosol] + 1,2-dihexadec-9-enoyl-sn-glycerol 3-phosphate [cytosol] => ADP [cytosol] + H+ [cytosol] + Phosphate [cytosol] + 1,2-dihexadec-9-enoyl-sn-glycerol 3-phosphate [periplasm]. Phosphatidate transport via ABC system (n-C16:1, periplasm), encoded by WP_091633686.1.
- ATP [cytosol] + H2O [cytosol] + 1,2-dioctadecanoyl-sn-glycerol 3-phosphate [cytosol] => ADP [cytosol] + H+ [cytosol] + Phosphate [cytosol] + 1,2-dioctadecanoyl-sn-glycerol 3-phosphate [periplasm]. Phosphatidate transport via ABC system (n-C18:0, periplasm), encoded by WP_091633686.1.
- ATP [cytosol] + H2O [cytosol] + 1,2-dioctadec-11-enoyl-sn-glycerol 3-phosphate [cytosol] => ADP [cytosol] + H+ [cytosol] + Phosphate [cytosol] + 1,2-dioctadec-11-enoyl-sn-glycerol 3-phosphate [periplasm]. Phosphatidate transport via ABC system (n-C18:1, periplasm), encoded by WP_091633686.1.
- ATP [cytosol] + H2O [cytosol] + Phosphatidylethanolamine (didodecanoyl, n-C12:0) [cytosol] => ADP [cytosol] + H+ [cytosol] + Phosphate [cytosol] + Phosphatidylethanolamine (didodecanoyl, n-C12:0) [periplasm]. Phosphatidylethanolamine transport via ABC system (n-C12:0, periplasm), encoded by WP_091632303.1 or WP_091633686.1.
- ATP [cytosol] + H2O [cytosol] + Phosphatidylethanolamine (ditetradecanoyl, n-C14:0) [cytosol] => ADP [cytosol] + H+ [cytosol] + Phosphate [cytosol] + Phosphatidylethanolamine (ditetradecanoyl, n-C14:0) [periplasm]. Phosphatidylethanolamine transport via ABC system (n-C14:0, periplasm), encoded by WP_091633686.1.
- ATP [cytosol] + H2O [cytosol] + Phosphatidylethanolamine (ditetradec-7-enoyl, n-C14:1) [cytosol] => ADP [cytosol] + H+ [cytosol] + Phosphate [cytosol] + Phosphatidylethanolamine (ditetradec-7-enoyl, n-C14:1) [periplasm]. Phosphatidylethanolamine transport via ABC system (n-C14:1, periplasm), encoded by WP_091633686.1.
- ATP [cytosol] + H2O [cytosol] + Phosphatidylethanolamine (dihexadecanoyl, n-C16:0) [cytosol] => ADP [cytosol] + H+ [cytosol] + Phosphate [cytosol] + Phosphatidylethanolamine (dihexadecanoyl, n-C16:0) [periplasm]. Phosphatidylethanolamine transport via ABC system (n-C16:0, periplasm), encoded by WP_091632303.1 or WP_091633686.1.
- ATP [cytosol] + H2O [cytosol] + Phosphatidylethanolamine (dihexadec-9enoyl, n-C16:1) [cytosol] => ADP [cytosol] + H+ [cytosol] + Phosphate [cytosol] + Phosphatidylethanolamine (dihexadec-9enoyl, n-C16:1) [periplasm]. Phosphatidylethanolamine transport via ABC system (n-C16:1, periplasm), encoded by WP_091632303.1 or WP_091633686.1.
- ATP [cytosol] + H2O [cytosol] + Phosphatidylethanolamine (dioctadecanoyl, n-C18:0) [cytosol] => ADP [cytosol] + H+ [cytosol] + Phosphate [cytosol] + Phosphatidylethanolamine (dioctadecanoyl, n-C18:0) [periplasm]. Phosphatidylethanolamine transport via ABC system (n-C18:0, periplasm), encoded by WP_091632303.1 or WP_091633686.1.
- ATP [cytosol] + H2O [cytosol] + Phosphatidylethanolamine (dioctadec-11-enoyl, n-C18:1) [cytosol] => ADP [cytosol] + H+ [cytosol] + Phosphate [cytosol] + Phosphatidylethanolamine (dioctadec-11-enoyl, n-C18:1) [periplasm]. Phosphatidylethanolamine transport via ABC system (n-C18:1, periplasm), encoded by WP_091632303.1 or WP_091633686.1.
- ATP [cytosol] + H2O [cytosol] + Phosphatidylglycerol (didodecanoyl, n-C12:0) [cytosol] => ADP [cytosol] + H+ [cytosol] + Phosphate [cytosol] + Phosphatidylglycerol (didodecanoyl, n-C12:0) [periplasm]. Phosphatidylglycerol transport via ABC system (n-C12:0, periplasm), encoded by WP_091633686.1.
- ATP [cytosol] + H2O [cytosol] + Phosphatidylglycerol (ditetradecanoyl, n-C14:0) [cytosol] => ADP [cytosol] + H+ [cytosol] + Phosphate [cytosol] + Phosphatidylglycerol (ditetradecanoyl, n-C14:0) [periplasm]. Phosphatidylglycerol transport via ABC system (n-C14:0, periplasm), encoded by WP_091633686.1.
- ATP [cytosol] + H2O [cytosol] + Phosphatidylglycerol (dihexadecanoyl, n-C16:0) [cytosol] => ADP [cytosol] + H+ [cytosol] + Phosphate [cytosol] + Phosphatidylglycerol (dihexadecanoyl, n-C16:0) [periplasm]. Phosphatidylglycerol transport via ABC system (n-C16:0, periplasm), encoded by WP_091633686.1.
- ATP [cytosol] + H2O [cytosol] + Phosphatidylglycerol (dihexadec-9-enoyl, n-C16:1) [cytosol] => ADP [cytosol] + H+ [cytosol] + Phosphate [cytosol] + Phosphatidylglycerol (dihexadec-9-enoyl, n-C16:1) [periplasm]. Phosphatidylglycerol transport via ABC system (n-C16:1, periplasm), encoded by WP_091633686.1.
- ATP [cytosol] + H2O [cytosol] + Phosphatidylglycerol (dioctadecanoyl, n-C18:0) [cytosol] => ADP [cytosol] + H+ [cytosol] + Phosphate [cytosol] + Phosphatidylglycerol (dioctadecanoyl, n-C18:0) [periplasm]. Phosphatidylglycerol transport via ABC system (n-C18:0, periplasm), encoded by WP_091633686.1.
- ATP [cytosol] + H2O [cytosol] + Phosphatidylglycerol (dioctadec-11-enoyl, n-C18:1) [cytosol] => ADP [cytosol] + H+ [cytosol] + Phosphate [cytosol] + Phosphatidylglycerol (dioctadec-11-enoyl, n-C18:1) [periplasm]. Phosphatidylglycerol transport via ABC system (n-C18:1, periplasm), encoded by WP_091633686.1.
- ATP [cytosol] + H2O [cytosol] + Phosphatidylglycerophosphate (didodecanoyl, n-C12:0) [cytosol] => ADP [cytosol] + H+ [cytosol] + Phosphate [cytosol] + Phosphatidylglycerophosphate (didodecanoyl, n-C12:0) [periplasm]. Phosphatidylglycerophosphate transport via ABC system (n-C12:0, periplasm), encoded by WP_091632303.1 or WP_091633686.1.
- ATP [cytosol] + H2O [cytosol] + Phosphatidylglycerophosphate (ditetradecanoyl, n-C14:0) [cytosol] => ADP [cytosol] + H+ [cytosol] + Phosphate [cytosol] + Phosphatidylglycerophosphate (ditetradecanoyl, n-C14:0) [periplasm]. Phosphatidylglycerophosphate transport via ABC system (n-C14:0, periplasm), encoded by WP_091633686.1.
- ATP [cytosol] + H2O [cytosol] + Phosphatidylglycerophosphate (dihexadecanoyl, n-C16:0) [cytosol] => ADP [cytosol] + H+ [cytosol] + Phosphate [cytosol] + Phosphatidylglycerophosphate (dihexadecanoyl, n-C16:0) [periplasm]. Phosphatidylglycerophosphate transport via ABC system (n-C16:0, periplasm), encoded by WP_091632303.1 or WP_091633686.1.
- ATP [cytosol] + H2O [cytosol] + Phosphatidylglycerophosphate (dihexadec-9-enoyl, n-C16:1) [cytosol] => ADP [cytosol] + H+ [cytosol] + Phosphate [cytosol] + Phosphatidylglycerophosphate (dihexadec-9-enoyl, n-C16:1) [periplasm]. Phosphatidylglycerophosphate transport via ABC system (n-C16:1, periplasm), encoded by WP_091632303.1 or WP_091633686.1.
- ATP [cytosol] + H2O [cytosol] + Phosphatidylglycerophosphate (dioctadecanoyl, n-C18:0) [cytosol] => ADP [cytosol] + H+ [cytosol] + Phosphate [cytosol] + Phosphatidylglycerophosphate (dioctadecanoyl, n-C18:0) [periplasm]. Phosphatidylglycerophosphate transport via ABC system (n-C18:0, periplasm), encoded by WP_091632303.1 or WP_091633686.1.
- ATP [cytosol] + H2O [cytosol] + Phosphatidylglycerophosphate (dioctadec-11-enoyl, n-C18:1) [cytosol] => ADP [cytosol] + H+ [cytosol] + Phosphate [cytosol] + Phosphatidylglycerophosphate (dioctadec-11-enoyl, n-C18:1) [periplasm]. Phosphatidylglycerophosphate transport via ABC system (n-C18:1, periplasm), encoded by WP_091632303.1 or WP_091633686.1.
- ATP [cytosol] + H2O [cytosol] + Putrescine [periplasm] => ADP [cytosol] + H+ [cytosol] + Phosphate [cytosol] + Putrescine [cytosol]. Putrescine transport via ABC system (periplasm) (EC 3.6.3.31), encoded by WP_091636091.1.
- Sodium [periplasm] + Pyruvate [periplasm] => Sodium [cytosol] + Pyruvate [cytosol]. Pyruvate transport via sodium symport, no gene assigned.
- ATP [cytosol] + H2O [cytosol] + D-Ribose [periplasm] => ADP [cytosol] + H+ [cytosol] + Phosphate [cytosol] + D-Ribose [cytosol]. D-ribose transport via ABC system (periplasm) (EC 3.6.3.17), encoded by WP_091632901.1.
- ATP [cytosol] + H2O [cytosol] + Salmochelin-S4 [cytosol] => ADP [cytosol] + H+ [cytosol] + Phosphate [cytosol] + Salmochelin-S4 [periplasm]. Salmochelin S4 transport via ABC system periplasm, encoded by WP_091633689.1.
- Phosphoenolpyruvate [cytosol] + Salicin [periplasm] => Pyruvate [cytosol] + Salicin 6-phosphate [cytosol]. Salicin transport via PEPPyr  periplasm, no gene assigned.
- Phosphoenolpyruvate [cytosol] + Sucrose [periplasm] => Pyruvate [cytosol] + Sucrose 6-phosphate [cytosol]. Sucrose transport via PEP:Pyr  (periplasm), encoded by WP_091636341.1.
- ATP [cytosol] + Reduced glutathione [cytosol] + H2O [cytosol] => ADP [cytosol] + H+ [cytosol] + Phosphate [cytosol] + Reduced glutathione [periplasm]. Glutathione export via ABC system (cytoplasm to periplasm), encoded by WP_091632083.1.
- ATP [cytosol] + H2O [cytosol] + Reduced glutathione [periplasm] => ADP [cytosol] + Reduced glutathione [cytosol] + H+ [cytosol] + Phosphate [cytosol]. Reduced glutathione via ABC system (periplasm), no gene assigned.

Genes: WP_091632763.1, WP_091633702.1, WP_091633788.1, WP_091633410.1, WP_091633415.1, WP_091633867.1, WP_091634679.1, WP_091634681.1, WP_091635594.1, WP_091633689.1, WP_091632083.1, WP_091633686.1, WP_091632303.1, WP_091636091.1, WP_091632901.1, WP_091636341.1